# Phenazine biosynthesis - Cytobacillus pseudoceanisediminis
KEGG pathway cpss00405
Organism: Cytobacillus pseudoceanisediminis (Prokaryotes > Bacteria > Bacilli > Cytobacillus)
Genes are placed on KEGG's reference pathway by orthology. The organism may not use every step.
Only part of this genome's gene assignments is listed here.
Class: Metabolism > Biosynthesis of other secondary metabolites

## Reactions
Chorismate => Anthranilate. Chorismate + L-Glutamine <=> Anthranilate + Pyruvate + L-Glutamate (R00986, EC 4.1.3.27). Catalysed by anthranilate synthase component II: M5V91_02835.
